DTDP-L-rhamnose biosynthesis in Parapusillimonas granuli

Class: Carbohydrate biosynthesis. Proteins placed by automatic annotation (unreviewed entries).

Member: dTDP-4-dehydrorhamnose 3,5-epimerase (EC 5.1.3.13). Genes: rfbC (H0A72_00415, A0A853FPQ5)
  dTDP-4-dehydro-6-deoxy-alpha-D-glucose = dTDP-4-dehydro-beta-L-rhamnose [RHEA:16969]
Member: dTDP-4-dehydrorhamnose reductase (EC 1.1.1.133). Genes: rfbD (H0A72_00405, A0A853FVL4)
  dTDP-beta-L-rhamnose + NADP(+) = dTDP-4-dehydro-beta-L-rhamnose + NADPH + H(+) [RHEA:21796]
